Alpha-glycerophosphate cycle in Galleria mellonella

Class: Phospholipid metabolism. Proteins placed by automatic annotation (unreviewed entries).

Member: glycerol-3-phosphate dehydrogenase (NAD(+)) (EC 1.1.1.8). Genes: LOC113515704 (A0A6J1WTH6)
  sn-glycerol 3-phosphate + NAD(+) = dihydroxyacetone phosphate + NADH + H(+) [RHEA:11092]
